2259134.3 (emmamglass/ProbioticsAndWomensHealth): Chloroalkane and chloroalkene degradation
Organism: Sutterella megalosphaeroides
7 reactions and 5 genes.
The model file names no subsystems; reactions are grouped by the subsystem or pathway that their identifiers have in BiGG, VMH, KEGG or MetaCyc, so a group may be only a fragment of its pathway.
The model names genes by KEGG entries, such as dia:Dtpsy_1592. These are probably homologs, not this organism's own genes.

reaction | equation | compartment | EC | gene rule | PMID
rxn03669_c: cis-1,3-Dichloropropene chlorohydrolase | cis-1,3-Dichloropropene + H2O <-> H+ + Cl- + cis-3-Chloro-2-propene-1-ol | cytosol | 3.8.1.5 | dia:Dtpsy_1592 | -
rxn03596_c: 1,2-Dichloroethane halidohydrolase | Dutch liquid + H2O <-> 2-Chloroethanol + H+ + Cl- | cytosol | 3.8.1.5 | dia:Dtpsy_1592 | -
rxn03668_c: trans-1,3-Dichloropropene chlorohydrolase | trans-1,3-Dichloropropene + H2O <-> trans-3-Chloro-2-propene-1-ol + H+ + Cl- | cytosol | 3.8.1.5 | dia:Dtpsy_1592 | -
rxn03597_c: 2-Chloroethanol:Cytochrome C Oxidoreductase | 2-Chloroethanol + Pyrroloquinoline-quinone -> 2-Chloroethanal + PQQH2 | cytosol | 1.1.2.8 | rbh:B4966_08200 | -
rxn03598_c: Chloroacetaldehyde:NAD+ oxidoreductase | H2O + NAD + 2-Chloroethanal <-> Chloroacetic acid + NADH + 2 H+ | cytosol | 1.2.1.-, 1.2.1.3 | sutt:SUTMEG_12740 | -
rxn14089_c: cis-3-Chloro-2-propene-1-ol:NAD+ oxidoreductase | cis-3-Chloro-2-propene-1-ol + NAD <-> cis-3-Chloroallyl aldehyde + NADH + H+ | cytosol | 1.1.1.1 | abut:Ami103574_05030 or bpw:WESB_2104 | -
rxn06890_c: rxn06890 | H2O + cis-3-Chloroallyl aldehyde -> cis-3-Chloroacrylic acid + 3 H+ | cytosol | 1.2.1.3 | sutt:SUTMEG_12740 | -